# RNA degradation - Candidatus Ishikawaella capsulata
KEGG pathway icp03018
Organism: Candidatus Ishikawaella capsulata (Prokaryotes > Bacteria > Enterobacteria > Ishikawella)
Derived from the reference map by orthology, which does not show that the pathway is active here.
Class: Genetic Information Processing > Folding, sorting and degradation

Genes
* rne (ICMP_374): fused ribonucleaseE: endoribonuclease/RNA-binding protein/RNA degradosome binding protein [K08300; EC 3.1.26.12]
* eno (ICMP_130): phosphopyruvate hydratase [K01689; EC 4.2.1.11]
* pnp (ICMP_296): polynucleotide phosphorylase/polyadenylase [K00962; EC 2.7.7.8]
* rnr (ICMP_174): exoribonuclease R [K12573; EC 3.1.13.1]
* deaD (ICMP_297): ATP-dependent RNA helicase [K05592; EC 5.6.2.7]
* rho (ICMP_637): transcription termination factor Rho [K03628]
* pfkA (ICMP_645): 6-phosphofructokinase [K00850; EC 2.7.1.11]
* dnaK (ICMP_312): molecular chaperone DnaK [K04043]
* groL (ICMP_167): chaperonin GroEL [K04077; EC 5.6.1.7]
* pcnB (ICMP_210): poly(A) polymerase I [K00970; EC 2.7.7.19]
